EMBL GEMs Ochrobactrum pseudogrignonense K8: Cysteine Metabolism
Organism: Ochrobactrum pseudogrignonense K8
12 reactions and 22 genes.
The model file names no subsystems; reactions are grouped by the subsystem or pathway that their identifiers have in BiGG, VMH, KEGG or MetaCyc, so a group may be only a fragment of its pathway.

reaction | equation | compartment | EC | gene rule | PMID
Alanyl aminopeptidase (cys-gly) | Cys-Gly + H2O -> L-Cysteine + Glycine | cytosol | 3.4.13.18 | WP_007874333.1 or WP_064322312.1 or WP_064322385.1 | -
Cysteine synthase  Thiosulfate | O-Acetyl-L-serine + Reduced thioredoxin + Thiosulfate <-> Acetate + L-Cysteine + H+ + Sulfite + Oxidized thioredoxin | cytosol | 2.5.1.47, 2.5.1.49, 4.2.99.8 | WP_064321677.1 | -
Cysteine Desulfhydrase | L-Cysteine + H2O -> Hydrogen sulfide + Ammonium + Pyruvate | cytosol | 4.4.1.8 | WP_064322127.1 or L7D45_RS06755 | -
Cysteine synthase | O-Acetyl-L-serine + Hydrogen sulfide -> Acetate + L-Cysteine + H+ | cytosol | 2.5.1.65 | WP_064320457.1 or WP_064320628.1 or WP_064321677.1 or WP_064322128.1 | -
Cysteine synthase | O-Acetyl-L-serine + Hydrogen sulfide -> Acetate + L-Cysteine | cytosol | 2.5.1.47, 2.5.1.65 | WP_064321677.1 | -
Sulfate adenyltransferase | ATP + GTP + H2O + Sulfate -> Adenosine 5'-phosphosulfate + GDP + Phosphate + Diphosphate | cytosol | 2.7.7.4 | tuf or (WP_064320086.1 and lepA) | -
Adenylyl-sulfate kinase | Adenosine 5'-phosphosulfate + ATP -> ADP + H+ + 3'-Phosphoadenylyl sulfate | cytosol | 2.7.1.25 | - | -
Phosphoadenylyl-sulfate reductase (thioredoxin) | 3'-Phosphoadenylyl sulfate + Reduced thioredoxin -> 2 H+ + Adenosine 3',5'-bisphosphate + Sulfite + Oxidized thioredoxin | cytosol | 1.8.4.8 | trxA or WP_064322358.1 | -
3',5'-bisphosphate nucleotidase | H2O + Adenosine 3',5'-bisphosphate -> AMP + Phosphate | cytosol | 3.1.3.7 | WP_007874687.1 or L7D45_RS18390 or WP_064320088.1 | -
Phosphoadenylyl-sulfate reductase (glutaredoxin) | Glutaredoxin (reduced) + 3'-Phosphoadenylyl sulfate -> Glutaredoxin (oxidized) + 2 H+ + Adenosine 3',5'-bisphosphate + Sulfite | cytosol | 1.8.4.8 | WP_007871996.1 or grxD | -
Serine O-acetyltransferase | Acetyl-CoA + L-Serine <-> O-Acetyl-L-serine + CoA | cytosol | 2.3.1.30 | L7D45_RS05740 or WP_064322418.1 | -
O-acetyl-L-serine sulfhydrylase | O-Acetyl-L-serine + Thiosulfate -> Acetate + S-Sulfo-L-cysteine | cytosol | 2.5.1.47 | fliI or WP_064321677.1 | -